Fatty acids biosynthesis in Herpetosiphon aurantiacus DSM 785

Genome GCA_000018565.1 (Chloroflexota); 15 of 15 orthologous groups present.

- AccA, Acetyl-CoA carboxylase alpha subunit (COG0825; EC 6.4.1.2): Haur_3538 (ABX06174.1, 278 aa)
- AccB, Biotin carboxyl carrier protein (COG0511): Haur_4727 (ABX07358.1, 155 aa)
- AccC, Biotin carboxylase (COG0439; EC 6.3.4.14): Haur_2020 (ABX04663.1, 407 aa), Haur_2023 (ABX04666.1, 408 aa)
- AccD, Acetyl-CoA carboxylase beta subunit (COG0777; EC 6.4.1.2): Haur_3537 (ABX06173.1, 298 aa)
- FabD, Malonyl CoA-acyl carrier protein transacylase (COG0331; EC 2.3.1.39): Haur_0745 (ABX03393.1, 310 aa)
- FabH, 3-oxoacyl-[acyl-carrier-protein] synthase III (COG0332; EC 2.3.1.41;EC 2.3.1.180): Haur_0372 (ABX03023.1, 328 aa), Haur_0744 (ABX03392.1, 328 aa), Haur_3799 (ABX06435.1, 339 aa)
- FabG, 3-oxoacyl-[acyl-carrier-protein] reductase (COG1028; EC 1.1.1.100): Haur_0746 (ABX03394.1, 249 aa), Haur_0747 (ABX03395.1, 247 aa), Haur_0748 (ABX03396.1, 251 aa), Haur_0971 (ABX03619.1, 284 aa), Haur_0974 (ABX03622.1, 254 aa), Haur_1086 (ABX03734.1, 280 aa), Haur_1493 (ABX04137.1, 249 aa), Haur_1658 (ABX04301.1, 247 aa), Haur_1800 (ABX04443.1, 264 aa), Haur_1851 (ABX04494.1, 246 aa), Haur_1860 (ABX04503.1, 1416 aa), Haur_1873 (ABX04516.1, 2333 aa), Haur_2059 (ABX04700.1, 252 aa), Haur_2365 (ABX05005.1, 288 aa), Haur_2412 (ABX05052.1, 1939 aa), Haur_2614 (ABX05252.1, 257 aa), Haur_2919 (ABX05557.1, 237 aa), Haur_3090 (ABX05728.1, 293 aa), Haur_3157 (ABX05794.1, 275 aa), Haur_3329 (ABX05965.1, 260 aa), Haur_3830 (ABX06466.1, 285 aa), Haur_3961 (ABX06593.1, 3130 aa), Haur_3967 (ABX06599.1, 3093 aa), Haur_3982 (ABX06614.1, 279 aa), Haur_4387 (ABX07019.1, 255 aa), Haur_5203 (ABX07830.1, 289 aa)
- FabA, 3-hydroxymyristoyl/3-hydroxydecanoyl-[acyl carrier protein] dehydratase (COG0764; EC 4.2.1.59): Haur_2344 (ABX04984.1, 141 aa)
- FabI, Enoyl-[acyl-carrier-protein] reductase (COG0623; EC 1.3.1.9): Haur_3260 (ABX05897.1, 262 aa)
- FabB, 3-oxoacyl-[acyl-carrier-protein] synthase (COG0304; EC 2.3.1.41): Haur_1587 (ABX04230.1, 413 aa), Haur_2370 (ABX05010.1, 422 aa), Haur_4911 (ABX07541.1, 398 aa)
- PaaJ, Acetyl-CoA acetyltransferase (COG0183; EC 2.3.1.9): Haur_0522 (ABX03171.1, 395 aa), Haur_3870 (ABX06504.1, 384 aa), Haur_4388 (ABX07020.1, 384 aa), Haur_4393 (ABX07025.1, 392 aa)
- FadB, 3-hydroxyacyl-CoA dehydrogenase (COG1250; EC 1.1.1.35): Haur_1203 (ABX03851.1, 282 aa), Haur_3968 (ABX06600.1, 283 aa), Haur_4394 (ABX07026.1, 804 aa)
- CaiD, Enoyl-CoA hydratase/carnithine racemase (COG1024; EC 4.2.1.17;EC 4.2.1.149): Haur_0839 (ABX03487.1, 263 aa), Haur_0853 (ABX03501.1, 258 aa), Haur_1202 (ABX03850.1, 261 aa), Haur_4241 (ABX06873.1, 261 aa), Haur_4394 (ABX07026.1, 804 aa)
- CaiA, Acyl-CoA dehydrogenase (COG1960; EC 1.3.99.-): Haur_0958 (ABX03606.1, 423 aa), Haur_0959 (ABX03607.1, 363 aa), Haur_1248 (ABX03896.1, 415 aa), Haur_1560 (ABX04203.1, 405 aa), Haur_2304 (ABX04944.1, 392 aa), Haur_3405 (ABX06041.1, 556 aa), Haur_3470 (ABX06106.1, 395 aa), Haur_3567 (ABX06203.1, 382 aa), Haur_3970 (ABX06602.1, 376 aa), Haur_4391 (ABX07023.1, 386 aa), Haur_4610 (ABX07241.1, 379 aa), Haur_4761 (ABX07392.1, 386 aa), Haur_5209 (ABX07836.1, 395 aa)
- AcpP, Acyl carrier protein (COG0236): Haur_0752 (ABX03400.1, 79 aa), Haur_1573 (ABX04216.1, 561 aa), Haur_1873 (ABX04516.1, 2333 aa), Haur_1879 (ABX04522.1, 2419 aa), Haur_1882 (ABX04525.1, 5596 aa), Haur_2008 (ABX04651.1, 4101 aa), Haur_2031 (ABX04674.1, 473 aa), Haur_2108 (ABX04748.1, 2820 aa), Haur_2412 (ABX05052.1, 1939 aa), Haur_2414 (ABX05054.1, 1818 aa), Haur_3959 (ABX06591.1, 2230 aa), Haur_3960 (ABX06592.1, 2232 aa), Haur_3961 (ABX06593.1, 3130 aa), Haur_3963 (ABX06595.1, 3090 aa), Haur_3964 (ABX06596.1, 3089 aa), Haur_3965 (ABX06597.1, 4646 aa), Haur_3966 (ABX06598.1, 3108 aa), Haur_3967 (ABX06599.1, 3093 aa), Haur_3973 (ABX06605.1, 6661 aa)
